# Cytoskeleton in muscle cells - Phalacrocorax aristotelis (European shag)
KEGG pathway parx04820
Organism: Phalacrocorax aristotelis (European shag) (Eukaryotes > Animals > Birds > other Neoaves)
Genes are placed on KEGG's reference pathway by orthology. The organism may not use every step.
Only part of this genome's gene assignments is listed here.
Class: Cellular Processes > Cell motility

[Genes]
* ATP1B3 (142059772): sodium/potassium-transporting ATPase subunit beta [K01540]
* ATP1B1 (142062849): sodium/potassium-transporting ATPase subunit beta [K01540]
* ATP1B4 (142063408): sodium/potassium-transporting ATPase subunit beta [K01540]
* DAAM2 (142055326): dishevelled associated activator of morphogenesis [K04512]
* DAAM1 (142062141): dishevelled associated activator of morphogenesis [K04512]
* DCN (142051525): decorin [K04660]
* LAMA1 (142053301): laminin, alpha 1/2 [K05637]
* LAMA2 (142054716): laminin, alpha 1/2 [K05637]
* 142060158: actin beta/gamma 1 [K05692]
* ACTB (142062458): actin beta/gamma 1 [K05692]
* ACTG1 (142065495): actin beta/gamma 1 [K05692]
* VCL (142064444): vinculin [K05700]
* FN1 (142057656): fibronectin 1 [K05717]
* ITGB1 (142052430): integrin beta 1 [K05719]
* MYL1 (142057644): myosin light chain 1 [K05738]
* DIAPH3 (142054873): diaphanous 3 [K05745]
* DIAPH2 (142063231): diaphanous 3 [K05745]
* SPTAN1 (142065778): spectrin alpha, non-erythrocytic (fodrin) [K06114]
* SPTBN1 (142054909): spectrin beta, non-erythrocytic 1/4/5 [K06115]
* SPTBN5 (142062937): spectrin beta, non-erythrocytic 1/4/5 [K06115]
* COL1A2 (142052574): collagen type I alpha [K06236]
* COL1A1 (142068068): collagen type I alpha [K06236]
* COL4A2 (142056266): collagen type IV alpha [K06237]
* COL4A1 (142056277): collagen type IV alpha [K06237]
* COL4A4 (142059750): collagen type IV alpha [K06237]
* COL4A3 (142059751): collagen type IV alpha [K06237]
* COL4A6 (142063434): collagen type IV alpha [K06237]
* COL4A5 (142063435): collagen type IV alpha [K06237]
* COL6A6 (142053689): collagen type VI alpha [K06238]
* COL6A3 (142057670): collagen type VI alpha [K06238]
* COL6A2 (142057696): collagen type VI alpha [K06238]
* COL6A1 (142057698): collagen type VI alpha [K06238]
* AGRN (142066607): agrin [K06254]
* HSPG2 (142066546): basement membrane-specific heparan sulfate proteoglycan core protein [K06255]
* SDC1 (142054323): syndecan 1 [K06257]
* ZYX (142064420): zyxin [K06273]
* ITGA2B (142068070): integrin alpha 2B [K06476]
* ITGA1 (142050637): integrin alpha 1 [K06480]
* ITGA2 (142050049): integrin alpha 2 [K06481]
* ITGA3 (142068117): integrin alpha 3 [K06482]
* ITGA4 (142057504): integrin alpha 4 [K06483]
* ITGA5 (142048564): integrin alpha 5 [K06484]
* ITGA6 (142057450): integrin alpha 6 [K06485]
* ITGAV (142057627): integrin alpha V [K06487]
* ITGB3 (142067791): integrin beta 3 [K06493]
* ITGB4 (142065246): integrin beta 4 [K06525]
* ITGA7 (142048646): integrin alpha 7 [K06583]
* ITGA8 (142052521): integrin alpha 8 [K06584]
* ITGA9 (142052878): integrin alpha 9 [K06585]
* ITGA10 (142048198): integrin alpha 10 [K06586]
* ITGA11 (142060511): integrin alpha 11 [K06587]
* ITGB5 (142057281): integrin beta 5 [K06588]
* ITGB6 (142057382): integrin beta 6 [K06589]
* ITGB8 (142052631): integrin beta 8 [K06591]
* VCAN (142050773): versican core protein [K06793]
* FBN1 (142060331): fibrillin 1 [K06825]
* NID1 (142055449): nidogen (entactin) [K06826]
* NID2 (142062200): nidogen (entactin) [K06826]
* DSG2 (142053369): desmoglein 2 [K07597]
* VIM (142052511): vimentin [K07606]
* DES (142057367): desmin [K07610]
* COL9A1 (142054462): collagen type IX alpha [K08131]
* COL9A3 (142064154): collagen type IX alpha [K08131]
* COL9A2 (142066695): collagen type IX alpha [K08131]
* CAPN3 (142062749): calpain-3 [K08573; EC 3.4.22.54]
* ANK3 (142064545): ankyrin-3 [K09259]
* 142048449: tropomyosin 3 [K09290]
* TPM2 (142050301): tropomyosin 3 [K09290]
* CSRP2 (142051568): cysteine and glycine-rich protein [K09377]
* CSRP3 (142057976): cysteine and glycine-rich protein [K09377]
* CSRP1 (142067101): cysteine and glycine-rich protein [K09377]
* JUP (142067972): junction plakoglobin [K10056]
* MYL2 (142064680): myosin regulatory light chain 2 [K10351]
* MYH9 (142048879): myosin heavy chain 9/10/11/14 [K10352]
* MYH11 (142062587): myosin heavy chain 9/10/11/14 [K10352]
* MYH10 (142065372): myosin heavy chain 9/10/11/14 [K10352]
* ACTA1 (142055498): actin, alpha skeletal muscle [K10354]
* CAPZA2 (142051718): F-actin-capping protein subunit alpha [K10364]
* CAPZA3 (142055155): F-actin-capping protein subunit alpha [K10364]
* CAPZA1 (142067146): F-actin-capping protein subunit alpha [K10364]
* CAPZB (142066602): F-actin-capping protein subunit beta [K10365]
* DMD (142059202): dystrophin [K10366]
* TMOD4 (142048248): tropomodulin [K10370]
* TMOD1 (142050194): tropomodulin [K10370]
* 142060307: tropomodulin [K10370]
* 142060308: tropomodulin [K10370]
* TNNI1 (142067245): troponin I, slow skeletal muscle [K10371]
* TPM1 (142060225): tropomyosin 1 [K10373]
* TPM4 (142049766): tropomyosin 4 [K10375]
* DSP (142053028): desmoplakin [K10381]
* PLEC (142053835): plectin [K10388]
* TRIM54 (142054160): tripartite motif-containing protein 54 [K10653]
* TNNC2 (142063943): troponin C, skeletal muscle [K12042]
* TNNI2 (142057806): troponin I, fast skeletal muscle [K12043]
* 142051145: troponin I, cardiac muscle [K12044]
* TNNT2 (142067095): troponin T, cardiac muscle [K12045]
* 142057996: actin, alpha cardiac muscle [K12314]
* ACTC1 (142061801): actin, alpha cardiac muscle [K12314]
* MYBPC1 (142048131): myosin-binding protein C, slow-type [K12557]
* SGCD (142061491): delta-sarcoglycan [K12563]
* SGCG (142052854): gamma-sarcoglycan [K12564]
* MYBPC3 (142062674): myosin-binding protein C, cardiac-type [K12568]
* PKP2 (142067774): plakophilin 2 [K12642]
* MYL3 (142052282): myosin light chain 3 [K12749]
* MYL4 (142068036): myosin light chain 4 [K12750]
* MYL7 (142068219): myosin regulatory light chain 7 [K12754]
* MYL9 (142064004): myosin regulatory light chain 9 [K12755]
* FHL2 (142056824): four and a half LIM domains protein 2 [K14380]
* SDC3 (142066961): syndecan 3 [K16337]
* SDC4 (142063928): syndecan 4 [K16338]
* THBS1 (142061772): thrombospondin 1 [K16857]
* FBLN2 (142058814): fibulin 1/2 [K17307]
* FBLN1 (142065843): fibulin 1/2 [K17307]
* OBSCN (142052320): obscurin-RhoGEF [K17531; EC 2.7.11.1]
* NEB (142057186): nebulin [K18267]
* SYNE1 (142054821): nesprin-1 [K19326]
* SYNE2 (142062116): nesprin-2 [K19346]
* SUN2 (142049563): SUN domain-containing protein 1/2 [K19347]
* SUN1 (142062504): SUN domain-containing protein 1/2 [K19347]
* LBR (142055181): Delta14-sterol reductase (lamin-B receptor) [K19532; EC 1.3.1.70]
* PDLIM5 (142056290): PDZ and LIM domain protein 5/6/7 [K19867]
* PDLIM7 (142061305): PDZ and LIM domain protein 5/6/7 [K19867]
* LDB3 (142064600): PDZ and LIM domain protein 5/6/7 [K19867]
* MYOT (142061569): myotilin [K19875]
* TCAP (142067762): telethonin [K19879]
* ACTN2 (142055442): actinin alpha 2/3 [K21073]
* ANKRD1 (142063483): ankyrin repeat domain-containing protein 1 [K21433]
* SYNE3 (142062007): nesprin-3 [K21761]
* MYPN (142064537): myopalladin [K22028]
* LMOD2 (142051747): leiomodin [K22030]
* LMOD3 (142058480): leiomodin [K22030]
* LMOD1 (142067047): leiomodin [K22030]
* SSPN (142066322): sarcospan [K22194]
* FBN3 (142049866): fibrillin 2/3 [K23342]
* FBN2 (142050117): fibrillin 2/3 [K23342]
* PDLIM2 (142048059): PDZ and LIM domain protein 1/2/3/4 [K23353]
* PDLIM3 (142056466): PDZ and LIM domain protein 1/2/3/4 [K23353]
* PDLIM4 (142061623): PDZ and LIM domain protein 1/2/3/4 [K23353]
* PDLIM1 (142063798): PDZ and LIM domain protein 1/2/3/4 [K23353]
* FMNL3 (142048758): formic-like protein [K23957]
* FMNL2 (142057181): formic-like protein [K23957]
* FMNL1 (142067845): formic-like protein [K23957]
* INF2 (142062092): inverted formin-2 [K23958]
* SNTA1 (142064128): alpha-syntrophin [K24063]
* SYNPO2 (142056004): synaptopodin-2 [K24066]
* 142065113: myosin heavy chain, skeletal muscle, adult [K24220]
* FHL3 (142066721): four and a half LIM domains protein 3 [K24414]
* NRAP (142063862): nebulin-related-anchoring protein [K24421]
* MYBPH (142067227): myosin-binding protein H [K24494]
* 142052492: nebulette [K25865]
* DTNA (142053381): dystrobrevin alpha [K26998]
* SGCE (142052577): epsilon-sarcoglycan [K27061]
* SGCZ (142056503): zeta-sarcoglycan [K27062]
* XIRP1 (142052352): xin actin-binding repeat-containing protein [K27381]
* TMEM43 (142058575): transmembrane protein 43 [K27488]
